Organism: Hydrococcus rivularis NIES-593. Proteins placed by automatic annotation (unreviewed entries).

Member: phosphatidylglycerol--prolipoprotein diacylglyceryl transferase (EC 2.5.1.145). Genes: lgt (NIES593_04815, A0A1U7HPZ1)
  L-cysteinyl-[prolipoprotein] + a 1,2-diacyl-sn-glycero-3-phospho-(1'-sn-glycerol) = an S-1,2-diacyl-sn-glyceryl-L-cysteinyl-[prolipoprotein] + sn-glycerol 1-phosphate + H(+) [RHEA:56712]

Pathway: lipoprotein biosynthesis (diacylglyceryl transfer) (protein modification) in Hydrococcus rivularis NIES-593.
